Hypericibacter-adhaerens (paromita98/RECONSTRUCTION-OF-GENOME-SCALE-METABOLIC-MODEL): odd iso-branched-chain fatty acid biosynthesis
Organism: Hypericibacter adhaerens
71 reactions and 22 genes.

reaction | equation | compartment | EC | gene rule | PMID
rxn00806_c0: L-Leucine:2-oxoglutarate aminotransferase | 2-Oxoglutarate + L-Leucine <-> L-Glutamate + 4MOP | cytosol | 2.6.1.42 | NZ_CP042582_1_1066852_1067685 | -
rxn00903_c0: L-Valine:2-oxoglutarate aminotransferase | 2-Oxoglutarate + L-Valine <-> L-Glutamate + 3-Methyl-2-oxobutanoate | cytosol | 2.6.1.42 | NZ_CP042582_1_1066852_1067685 | -
rxn01575_c0: L-Isoleucine:2-oxoglutarate aminotransferase | 2-Oxoglutarate + L-Isoleucine <-> L-Glutamate + 3MOP | cytosol | 2.6.1.42 | NZ_CP042582_1_1066852_1067685 | -
rxn02269_c0: (S)-3-methyl-2-oxopentanoate:NAD+ 2-oxidoreductase (CoA-methylbutanoylating) | NAD + CoA + 3MOP -> CO2 + NADH + 2-Methylbutyryl-CoA | cytosol | 1.2.1.25 | (NZ_CP042582_1_2494176_2495123 or NZ_CP042582_1_4568442_4567513) and NZ_CP042582_1_4569327_4567924 | -
rxn00899_c0: 3-methyl-2-oxobutanoate:NAD+ oxidoreductase (CoA-mehtylpropanoylating) | NAD + CoA + 3-Methyl-2-oxobutanoate -> CO2 + NADH + Isobutyryl-CoA | cytosol | 1.2.1.25 | (NZ_CP042582_1_2494176_2495123 or NZ_CP042582_1_4568442_4567513) and NZ_CP042582_1_4569327_4567924 | -
rxn01207_c0: 4-methyl-2-oxopentanoate:NAD+ oxidoreductase (CoA-mehtylpropanoylating) | NAD + CoA + 4MOP -> CO2 + NADH + Isovaleryl-CoA | cytosol | 1.2.1.25 | (NZ_CP042582_1_2494176_2495123 or NZ_CP042582_1_4568442_4567513) and NZ_CP042582_1_4569327_4567924 | -
rxn05324_c0: Dodecanoyl-[acyl-carrier protein]:malonyl-CoA C-acyltransferase(decarboxylating, oxoacyl- and enoyl-reducing) | H+ + NADH + (2E)-Dodecenoyl-[acp] -> NAD + Dodecanoyl-ACP | cytosol | 2.3.1.86 | NZ_CP042582_1_1697096_1695576 or NZ_CP042582_1_1995473_1993839 or NZ_CP042582_1_2421667_2423262 or NZ_CP042582_1_289610_288066 or NZ_CP042582_1_3287269_3285674 or NZ_CP042582_1_4193535_4194311 or NZ_CP042582_1_4995552_4996958 or NZ_CP042582_1_5306979_5308640 or NZ_CP042582_1_5761636_5760167 or NZ_CP042582_1_972884_972138 | -
rxn05345_c0: dodecanoyl-[acyl-carrier-protein]:malonyl-[acyl-carrier-protein] C-acyltransferase (decarboxylating) | H+ + Dodecanoyl-ACP + Malonyl-acyl-carrierprotein- -> CO2 + 3-oxotetradecanoyl-acp + ACP | cytosol | 2.3.1.179, 2.3.1.41 | NZ_CP042582_1_1431683_1432903 or NZ_CP042582_1_1697096_1695576 or NZ_CP042582_1_1912741_1911539 or NZ_CP042582_1_1995473_1993839 or NZ_CP042582_1_2421667_2423262 or NZ_CP042582_1_289610_288066 or NZ_CP042582_1_3019365_3018400 or NZ_CP042582_1_3287269_3285674 or NZ_CP042582_1_3325721_3324504 or NZ_CP042582_1_3498466_3497210 or NZ_CP042582_1_4995552_4996958 or NZ_CP042582_1_5306979_5308640 or NZ_CP042582_1_5761636_5760167 | -
rxn05342_c0: (3R)-3-Hydroxytetradecanoyl-[acyl-carrier-protein]:NADP+ oxidoreductase | NADP + HMA <-> H+ + NADPH + 3-oxotetradecanoyl-acp | cytosol | 2.3.1.86 | NZ_CP042582_1_1697096_1695576 or NZ_CP042582_1_1995473_1993839 or NZ_CP042582_1_2421667_2423262 or NZ_CP042582_1_289610_288066 or NZ_CP042582_1_3287269_3285674 or NZ_CP042582_1_3499693_3498959 or NZ_CP042582_1_4995552_4996958 or NZ_CP042582_1_5306979_5308640 or NZ_CP042582_1_5761636_5760167 | -
rxn06556_c0: Dodecanoyl-[acyl-carrier-protein] hydrolase | H2O + Dodecanoyl-ACP -> H+ + ACP + ddca | cytosol | 3.1.2.21 | NZ_CP042582_1_1708178_1706007 or NZ_CP042582_1_757446_759527 | -
rxn05329_c0: (3R)-3-Hydroxybutanoyl-[acyl-carrier-protein] hydro-lyase | (R)-3-Hydroxybutanoyl-[acyl-carrier protein] -> H2O + But-2-enoyl-[acyl-carrier protein] | cytosol | 4.2.1.59, 4.2.1.58, 4.2.1.60, 4.2.1.61 | - | -
rxn05322_c0: Butyryl-[acyl-carrier protein]:malonyl-CoA C-acyltransferase(decarboxylating, oxoacyl- and enoyl-reducing) | H+ + NADH + But-2-enoyl-[acyl-carrier protein] -> NAD + Butyryl-ACP | cytosol | 2.3.1.86 | NZ_CP042582_1_1697096_1695576 or NZ_CP042582_1_1995473_1993839 or NZ_CP042582_1_2421667_2423262 or NZ_CP042582_1_289610_288066 or NZ_CP042582_1_3287269_3285674 or NZ_CP042582_1_4193535_4194311 or NZ_CP042582_1_4995552_4996958 or NZ_CP042582_1_5306979_5308640 or NZ_CP042582_1_5761636_5760167 or NZ_CP042582_1_972884_972138 | -
rxn05346_c0: butyryl-[acyl-carrier protein]:malonyl-[acyl-carrier-protein] C-acyltransferase (decarboxylating) | H+ + Butyryl-ACP + Malonyl-acyl-carrierprotein- -> CO2 + 3-Oxohexanoyl-[acp] + ACP | cytosol | 2.3.1.179, 2.3.1.41 | NZ_CP042582_1_1431683_1432903 or NZ_CP042582_1_1697096_1695576 or NZ_CP042582_1_1912741_1911539 or NZ_CP042582_1_1995473_1993839 or NZ_CP042582_1_2421667_2423262 or NZ_CP042582_1_289610_288066 or NZ_CP042582_1_3019365_3018400 or NZ_CP042582_1_3287269_3285674 or NZ_CP042582_1_3325721_3324504 or NZ_CP042582_1_3498466_3497210 or NZ_CP042582_1_4995552_4996958 or NZ_CP042582_1_5306979_5308640 or NZ_CP042582_1_5761636_5760167 | -
rxn05337_c0: (3R)-3-Hydroxyhexanoyl-[acyl-carrier-protein]:NADP+ oxidoreductase | NADP + D-3-Hydroxyhexanoyl-[acp] <-> H+ + NADPH + 3-Oxohexanoyl-[acp] | cytosol | 2.3.1.86 | NZ_CP042582_1_1697096_1695576 or NZ_CP042582_1_1995473_1993839 or NZ_CP042582_1_2421667_2423262 or NZ_CP042582_1_289610_288066 or NZ_CP042582_1_3287269_3285674 or NZ_CP042582_1_3499693_3498959 or NZ_CP042582_1_4995552_4996958 or NZ_CP042582_1_5306979_5308640 or NZ_CP042582_1_5761636_5760167 | -
rxn05353_c0: Butyryl-[acyl-carrier protein]:malonyl-CoA C-acyltransferase(decarboxylating, oxoacyl- and enoyl-reducing and thioester-hydrolysing) | H+ + NADPH + But-2-enoyl-[acyl-carrier protein] -> NADP + Butyryl-ACP | cytosol | 1.3.1.39, 1.3.1.10 | NZ_CP042582_1_4193535_4194311 | -
rxn07981_c0: 3-hydroxyacyl-[acyl-carrier-protein] dehydratase (n-C4:0) | (R)-3-Hydroxyacyl-[acyl-carrier protein] <-> H2O + But-2-enoyl-[acyl-carrier protein] | cytosol | 4.2.1.59, 4.2.1.58, 4.2.1.60, 4.2.1.61 | - | -
rxn05330_c0: (3R)-3-Hydroxybutanoyl-[acyl-carrier-protein] hydro-lyase | D-3-Hydroxyhexanoyl-[acp] <-> H2O + (2E)-Hexenoyl-[acp] | cytosol | 2.3.1.86 | NZ_CP042582_1_1697096_1695576 or NZ_CP042582_1_1995473_1993839 or NZ_CP042582_1_2421667_2423262 or NZ_CP042582_1_289610_288066 or NZ_CP042582_1_3287269_3285674 or NZ_CP042582_1_4995552_4996958 or NZ_CP042582_1_5306979_5308640 or NZ_CP042582_1_5761636_5760167 | -
rxn05326_c0: Hexanoyl-[acyl-carrier protein]:malonyl-CoA C-acyltransferase(decarboxylating, oxoacyl- and enoyl-reducing) | H+ + NADH + (2E)-Hexenoyl-[acp] -> NAD + Hexanoyl-ACP | cytosol | 2.3.1.86 | NZ_CP042582_1_1697096_1695576 or NZ_CP042582_1_1995473_1993839 or NZ_CP042582_1_2421667_2423262 or NZ_CP042582_1_289610_288066 or NZ_CP042582_1_3287269_3285674 or NZ_CP042582_1_4193535_4194311 or NZ_CP042582_1_4995552_4996958 or NZ_CP042582_1_5306979_5308640 or NZ_CP042582_1_5761636_5760167 or NZ_CP042582_1_972884_972138 | -
rxn05350_c0: hexanoyl-[acyl-carrier protein]:malonyl-[acyl-carrier-protein] C-acyltransferase (decarboxylating) | H+ + Hexanoyl-ACP + Malonyl-acyl-carrierprotein- -> CO2 + 3-oxooctanoyl-acp + ACP | cytosol | 2.3.1.179, 2.3.1.41 | NZ_CP042582_1_1431683_1432903 or NZ_CP042582_1_1697096_1695576 or NZ_CP042582_1_1912741_1911539 or NZ_CP042582_1_1995473_1993839 or NZ_CP042582_1_2421667_2423262 or NZ_CP042582_1_289610_288066 or NZ_CP042582_1_3019365_3018400 or NZ_CP042582_1_3287269_3285674 or NZ_CP042582_1_3325721_3324504 or NZ_CP042582_1_3498466_3497210 or NZ_CP042582_1_4995552_4996958 or NZ_CP042582_1_5306979_5308640 or NZ_CP042582_1_5761636_5760167 | -
rxn05341_c0: (3R)-3-Hydroxyoctanoyl-[acyl-carrier-protein]:NADP+ oxidoreductase | NADP + (R)-3-Hydroxyoctanoyl-[acyl-carrier protein] <-> H+ + NADPH + 3-oxooctanoyl-acp | cytosol | 2.3.1.86 | NZ_CP042582_1_1697096_1695576 or NZ_CP042582_1_1995473_1993839 or NZ_CP042582_1_2421667_2423262 or NZ_CP042582_1_289610_288066 or NZ_CP042582_1_3287269_3285674 or NZ_CP042582_1_3499693_3498959 or NZ_CP042582_1_4995552_4996958 or NZ_CP042582_1_5306979_5308640 or NZ_CP042582_1_5761636_5760167 | -
rxn05357_c0: Hexanoyl-[acyl-carrier protein]:oxoacyl- and enoyl-reducing and thioester-hydrolysing) | H+ + NADPH + (2E)-Hexenoyl-[acp] -> NADP + Hexanoyl-ACP | cytosol | 2.3.1.86, 2.3.1.85 | NZ_CP042582_1_1697096_1695576 or NZ_CP042582_1_1995473_1993839 or NZ_CP042582_1_2421667_2423262 or NZ_CP042582_1_289610_288066 or NZ_CP042582_1_3287269_3285674 or NZ_CP042582_1_4193535_4194311 or NZ_CP042582_1_4995552_4996958 or NZ_CP042582_1_5306979_5308640 or NZ_CP042582_1_5761636_5760167 | -
rxn05332_c0: (3R)-3-Hydroxypalmitoyl-[acyl-carrier-protein] hydro-lyase | R-3-hydroxypalmitoyl-acyl-carrierprotein- <-> H2O + (2E)-Hexadecenoyl-[acp] | cytosol | 2.3.1.86 | NZ_CP042582_1_1697096_1695576 or NZ_CP042582_1_1995473_1993839 or NZ_CP042582_1_2421667_2423262 or NZ_CP042582_1_289610_288066 or NZ_CP042582_1_3287269_3285674 or NZ_CP042582_1_4995552_4996958 or NZ_CP042582_1_5306979_5308640 or NZ_CP042582_1_5761636_5760167 | -
rxn05328_c0: Hexadecanoyl-[acyl-carrier protein]:malonyl-CoA C-acyltransferase(decarboxylating, oxoacyl- and enoyl-reducing) | H+ + NADH + (2E)-Hexadecenoyl-[acp] -> NAD + hexadecanoyl-acp | cytosol | 2.3.1.86 | NZ_CP042582_1_1697096_1695576 or NZ_CP042582_1_1995473_1993839 or NZ_CP042582_1_2421667_2423262 or NZ_CP042582_1_289610_288066 or NZ_CP042582_1_3287269_3285674 or NZ_CP042582_1_4193535_4194311 or NZ_CP042582_1_4995552_4996958 or NZ_CP042582_1_5306979_5308640 or NZ_CP042582_1_5761636_5760167 or NZ_CP042582_1_972884_972138 | -
rxn05354_c0: Hexadecanoyl-[acyl-carrier protein:malonyl-CoA C-acyltransferase(decarboxylating, oxoacyl- and enoyl-reducing and thioester-hydrolysing) | H+ + NADPH + (2E)-Hexadecenoyl-[acp] -> NADP + hexadecanoyl-acp | cytosol | 2.3.1.86, 2.3.1.85 | NZ_CP042582_1_1697096_1695576 or NZ_CP042582_1_1995473_1993839 or NZ_CP042582_1_2421667_2423262 or NZ_CP042582_1_289610_288066 or NZ_CP042582_1_3287269_3285674 or NZ_CP042582_1_4193535_4194311 or NZ_CP042582_1_4995552_4996958 or NZ_CP042582_1_5306979_5308640 or NZ_CP042582_1_5761636_5760167 | -
rxn08392_c0: trans hexadecenoyl-[acp] reductase | H+ + NADH + (2E)-Hexadecenoyl-[acp] -> NAD + Palmitoyl-ACP | cytosol | 1.3.1.9 | NZ_CP042582_1_4193535_4194311 or NZ_CP042582_1_972884_972138 | -
rxn08393_c0: trans hexadecenoyl-[acp] reductase (NADPH, B-specific) | H+ + NADPH + (2E)-Hexadecenoyl-[acp] <-> NADP + Palmitoyl-ACP | cytosol | 1.3.1.39, 1.3.1.10 | NZ_CP042582_1_4193535_4194311 | -
rxn05334_c0: (3R)-3-Hydroxybutanoyl-[acyl-carrier-protein] hydro-lyase | (R)-3-Hydroxyoctanoyl-[acyl-carrier protein] -> H2O + (2E)-Octenoyl-[acp] | cytosol | 2.3.1.86 | NZ_CP042582_1_1697096_1695576 or NZ_CP042582_1_1995473_1993839 or NZ_CP042582_1_2421667_2423262 or NZ_CP042582_1_289610_288066 or NZ_CP042582_1_3287269_3285674 or NZ_CP042582_1_4995552_4996958 or NZ_CP042582_1_5306979_5308640 or NZ_CP042582_1_5761636_5760167 | -
rxn05325_c0: Octanoyl-[acyl-carrier protein]:malonyl-CoA C-acyltransferase(decarboxylating, oxoacyl- and enoyl-reducing) | H+ + NADH + (2E)-Octenoyl-[acp] -> NAD + Octanoyl-ACP | cytosol | 2.3.1.86 | NZ_CP042582_1_1697096_1695576 or NZ_CP042582_1_1995473_1993839 or NZ_CP042582_1_2421667_2423262 or NZ_CP042582_1_289610_288066 or NZ_CP042582_1_3287269_3285674 or NZ_CP042582_1_4193535_4194311 or NZ_CP042582_1_4995552_4996958 or NZ_CP042582_1_5306979_5308640 or NZ_CP042582_1_5761636_5760167 or NZ_CP042582_1_972884_972138 | -
rxn05343_c0: Octanoyl-[acyl-carrier protein]:malonyl-[acyl-carrier-protein] C-acyltransferase (decarboxylating) | H+ + Octanoyl-ACP + Malonyl-acyl-carrierprotein- -> CO2 + 3-oxodecanoyl-acp + ACP | cytosol | 2.3.1.179, 2.3.1.41 | NZ_CP042582_1_1431683_1432903 or NZ_CP042582_1_1697096_1695576 or NZ_CP042582_1_1912741_1911539 or NZ_CP042582_1_1995473_1993839 or NZ_CP042582_1_2421667_2423262 or NZ_CP042582_1_289610_288066 or NZ_CP042582_1_3019365_3018400 or NZ_CP042582_1_3287269_3285674 or NZ_CP042582_1_3325721_3324504 or NZ_CP042582_1_3498466_3497210 or NZ_CP042582_1_4995552_4996958 or NZ_CP042582_1_5306979_5308640 or NZ_CP042582_1_5761636_5760167 | -
rxn05338_c0: (3R)-3-Hydroxydecanoyl-[acyl-carrier-protein]:NADP+ oxidoreductase | H+ + NADPH + 3-oxodecanoyl-acp -> NADP + (R)-3-Hydroxydecanoyl-[acyl-carrier protein] | cytosol | 2.3.1.86 | NZ_CP042582_1_1697096_1695576 or NZ_CP042582_1_1995473_1993839 or NZ_CP042582_1_2421667_2423262 or NZ_CP042582_1_289610_288066 or NZ_CP042582_1_3287269_3285674 or NZ_CP042582_1_3499693_3498959 or NZ_CP042582_1_4995552_4996958 or NZ_CP042582_1_5306979_5308640 or NZ_CP042582_1_5761636_5760167 | -
rxn05333_c0: (3R)-3-Hydroxybutanoyl-[acyl-carrier-protein] hydro-lyase | (R)-3-Hydroxydecanoyl-[acyl-carrier protein] <-> H2O + (2E)-Decenoyl-[acp] | cytosol | 2.3.1.86 | NZ_CP042582_1_1697096_1695576 or NZ_CP042582_1_1995473_1993839 or NZ_CP042582_1_2421667_2423262 or NZ_CP042582_1_289610_288066 or NZ_CP042582_1_3287269_3285674 or NZ_CP042582_1_4995552_4996958 or NZ_CP042582_1_5306979_5308640 or NZ_CP042582_1_5761636_5760167 | -
rxn05327_c0: Decanoyl-[acyl-carrier protein]:malonyl-CoA C-acyltransferase(decarboxylating, oxoacyl- and enoyl-reducing) | H+ + NADH + (2E)-Decenoyl-[acp] -> NAD + Decanoyl-ACP | cytosol | 2.3.1.86 | NZ_CP042582_1_1697096_1695576 or NZ_CP042582_1_1995473_1993839 or NZ_CP042582_1_2421667_2423262 or NZ_CP042582_1_289610_288066 or NZ_CP042582_1_3287269_3285674 or NZ_CP042582_1_4193535_4194311 or NZ_CP042582_1_4995552_4996958 or NZ_CP042582_1_5306979_5308640 or NZ_CP042582_1_5761636_5760167 or NZ_CP042582_1_972884_972138 | -
rxn05348_c0: Decanoyl-[acyl-carrier protein]:malonyl-[acyl-carrier-protein] C-acyltransferase (decarboxylating) | H+ + Decanoyl-ACP + Malonyl-acyl-carrierprotein- -> CO2 + 3-oxododecanoyl-acp + ACP | cytosol | 2.3.1.179, 2.3.1.41 | NZ_CP042582_1_1431683_1432903 or NZ_CP042582_1_1697096_1695576 or NZ_CP042582_1_1912741_1911539 or NZ_CP042582_1_1995473_1993839 or NZ_CP042582_1_2421667_2423262 or NZ_CP042582_1_289610_288066 or NZ_CP042582_1_3019365_3018400 or NZ_CP042582_1_3287269_3285674 or NZ_CP042582_1_3325721_3324504 or NZ_CP042582_1_3498466_3497210 or NZ_CP042582_1_4995552_4996958 or NZ_CP042582_1_5306979_5308640 or NZ_CP042582_1_5761636_5760167 | -
rxn05340_c0: (3R)-3-Hydroxydodecanoyl-[acyl-carrier-protein]:NADP+ oxidoreductase | NADP + D-3-Hydroxydodecanoyl-[acp] <-> H+ + NADPH + 3-oxododecanoyl-acp | cytosol | 2.3.1.86 | NZ_CP042582_1_1697096_1695576 or NZ_CP042582_1_1995473_1993839 or NZ_CP042582_1_2421667_2423262 or NZ_CP042582_1_289610_288066 or NZ_CP042582_1_3287269_3285674 or NZ_CP042582_1_3499693_3498959 or NZ_CP042582_1_4995552_4996958 or NZ_CP042582_1_5306979_5308640 or NZ_CP042582_1_5761636_5760167 | -
rxn08433_c0: fatty-acyl-ACP hydrolase | H2O + Decanoyl-ACP -> H+ + ACP + Decanoate | cytosol | 3.1.2.14 | - | -
rxn05356_c0: Decanoyl-[acyl-carrier protein]:malonyl-CoA C-acyltransferase(decarboxylating, oxoacyl- and enoyl-reducing and thioester-hydrolysing) | H+ + NADPH + (2E)-Decenoyl-[acp] -> NADP + Decanoyl-ACP | cytosol | 2.3.1.86, 2.3.1.85 | NZ_CP042582_1_1697096_1695576 or NZ_CP042582_1_1995473_1993839 or NZ_CP042582_1_2421667_2423262 or NZ_CP042582_1_289610_288066 or NZ_CP042582_1_3287269_3285674 or NZ_CP042582_1_4193535_4194311 or NZ_CP042582_1_4995552_4996958 or NZ_CP042582_1_5306979_5308640 or NZ_CP042582_1_5761636_5760167 | -
rxn08438_c0: fatty-acyl-ACP hydrolase | H2O + Octanoyl-ACP -> H+ + ACP + octanoate | cytosol | 3.1.2.14 | - | -
rxn05352_c0: Octanoyl-[acyl-carrier protein]:malonyl-CoA C-acyltransferase(decarboxylating, oxoacyl- and enoyl-reducing and thioester-hydrolysing) | H+ + NADPH + (2E)-Octenoyl-[acp] -> NADP + Octanoyl-ACP | cytosol | 2.3.1.86, 2.3.1.85 | NZ_CP042582_1_1697096_1695576 or NZ_CP042582_1_1995473_1993839 or NZ_CP042582_1_2421667_2423262 or NZ_CP042582_1_289610_288066 or NZ_CP042582_1_3287269_3285674 or NZ_CP042582_1_4193535_4194311 or NZ_CP042582_1_4995552_4996958 or NZ_CP042582_1_5306979_5308640 or NZ_CP042582_1_5761636_5760167 | -
rxn05335_c0: (3R)-3-Hydroxypalmitoyl-[acyl-carrier-protein] hydro-lyase | HMA <-> H2O + (2E)-Tetradecenoyl-[acp] | cytosol | 2.3.1.86 | NZ_CP042582_1_1697096_1695576 or NZ_CP042582_1_1995473_1993839 or NZ_CP042582_1_2421667_2423262 or NZ_CP042582_1_289610_288066 or NZ_CP042582_1_3287269_3285674 or NZ_CP042582_1_4995552_4996958 or NZ_CP042582_1_5306979_5308640 or NZ_CP042582_1_5761636_5760167 | -
rxn05323_c0: Tetradecanoyl-[acyl-carrier protein]:malonyl-CoA C-acyltransferase(decarboxylating, oxoacyl- and enoyl-reducing) | H+ + NADH + (2E)-Tetradecenoyl-[acp] -> NAD + Myristoyl-ACP | cytosol | 2.3.1.86 | NZ_CP042582_1_1697096_1695576 or NZ_CP042582_1_1995473_1993839 or NZ_CP042582_1_2421667_2423262 or NZ_CP042582_1_289610_288066 or NZ_CP042582_1_3287269_3285674 or NZ_CP042582_1_4193535_4194311 or NZ_CP042582_1_4995552_4996958 or NZ_CP042582_1_5306979_5308640 or NZ_CP042582_1_5761636_5760167 or NZ_CP042582_1_972884_972138 | -
rxn05344_c0: Tetradecanoyl-[acyl-carrier protein]:malonyl-[acyl-carrier-protein] C-acyltransferase (decarboxylating) | H+ + Myristoyl-ACP + Malonyl-acyl-carrierprotein- -> CO2 + 3-oxohexadecanoyl-acp + ACP | cytosol | 2.3.1.179, 2.3.1.41 | NZ_CP042582_1_1431683_1432903 or NZ_CP042582_1_1697096_1695576 or NZ_CP042582_1_1912741_1911539 or NZ_CP042582_1_1995473_1993839 or NZ_CP042582_1_2421667_2423262 or NZ_CP042582_1_289610_288066 or NZ_CP042582_1_3019365_3018400 or NZ_CP042582_1_3287269_3285674 or NZ_CP042582_1_3325721_3324504 or NZ_CP042582_1_3498466_3497210 or NZ_CP042582_1_4995552_4996958 or NZ_CP042582_1_5306979_5308640 or NZ_CP042582_1_5761636_5760167 | -
rxn05336_c0: (3R)-3-Hydroxypalmitoyl-[acyl-carrier-protein]:NADP+ oxidoreductase | NADP + R-3-hydroxypalmitoyl-acyl-carrierprotein- <-> H+ + NADPH + 3-oxohexadecanoyl-acp | cytosol | 2.3.1.86 | NZ_CP042582_1_1697096_1695576 or NZ_CP042582_1_1995473_1993839 or NZ_CP042582_1_2421667_2423262 or NZ_CP042582_1_289610_288066 or NZ_CP042582_1_3287269_3285674 or NZ_CP042582_1_3499693_3498959 or NZ_CP042582_1_4995552_4996958 or NZ_CP042582_1_5306979_5308640 or NZ_CP042582_1_5761636_5760167 | -
rxn08434_c0: fatty-acyl-ACP hydrolase | H2O + Myristoyl-ACP -> H+ + ACP + Myristic acid | cytosol | 3.1.2.14 | - | -
rxn05351_c0: Tetradecanoyl-[acyl-carrier protein]:malonyl-CoA C-acyltransferase(decarboxylating, oxoacyl- and enoyl-reducing and thioester-hydrolysing) | H+ + NADPH + (2E)-Tetradecenoyl-[acp] -> NADP + Myristoyl-ACP | cytosol | 2.3.1.86, 2.3.1.85 | NZ_CP042582_1_1697096_1695576 or NZ_CP042582_1_1995473_1993839 or NZ_CP042582_1_2421667_2423262 or NZ_CP042582_1_289610_288066 or NZ_CP042582_1_3287269_3285674 or NZ_CP042582_1_4193535_4194311 or NZ_CP042582_1_4995552_4996958 or NZ_CP042582_1_5306979_5308640 or NZ_CP042582_1_5761636_5760167 | -
rxn05339_c0: (3R)-3-Hydroxybutanoyl-[acyl-carrier protein]:NADP+ oxidoreductase | NADP + (R)-3-Hydroxybutanoyl-[acyl-carrier protein] <-> H+ + NADPH + Acetoacetyl-ACP | cytosol | 2.3.1.86 | NZ_CP042582_1_1697096_1695576 or NZ_CP042582_1_1995473_1993839 or NZ_CP042582_1_2421667_2423262 or NZ_CP042582_1_289610_288066 or NZ_CP042582_1_3287269_3285674 or NZ_CP042582_1_3499693_3498959 or NZ_CP042582_1_4995552_4996958 or NZ_CP042582_1_5306979_5308640 or NZ_CP042582_1_5761636_5760167 | -
rxn05347_c0: Acyl-[acyl-carrier-protein]:malonyl-[acyl-carrier-protein] C-acyltransferase (decarboxylating) | H+ + Malonyl-acyl-carrierprotein- + Acetyl-ACP -> CO2 + Acetoacetyl-ACP + ACP | cytosol | 2.3.1.179, 2.3.1.41 | NZ_CP042582_1_1431683_1432903 or NZ_CP042582_1_1697096_1695576 or NZ_CP042582_1_1912741_1911539 or NZ_CP042582_1_1995473_1993839 or NZ_CP042582_1_2421667_2423262 or NZ_CP042582_1_289610_288066 or NZ_CP042582_1_3019365_3018400 or NZ_CP042582_1_3287269_3285674 or NZ_CP042582_1_3325721_3324504 or NZ_CP042582_1_3498466_3497210 or NZ_CP042582_1_4995552_4996958 or NZ_CP042582_1_5306979_5308640 or NZ_CP042582_1_5761636_5760167 | -
rxn05355_c0: Dodecanoyl-[acyl-carrier protein]: malonyl-CoA C-acyltransferase(decarboxylating, oxoacyl- and enoyl-reducing and thioester-hydrolysing) | H+ + NADPH + (2E)-Dodecenoyl-[acp] -> NADP + Dodecanoyl-ACP | cytosol | 2.3.1.86, 2.3.1.85 | NZ_CP042582_1_1697096_1695576 or NZ_CP042582_1_1995473_1993839 or NZ_CP042582_1_2421667_2423262 or NZ_CP042582_1_289610_288066 or NZ_CP042582_1_3287269_3285674 or NZ_CP042582_1_4193535_4194311 or NZ_CP042582_1_4995552_4996958 or NZ_CP042582_1_5306979_5308640 or NZ_CP042582_1_5761636_5760167 | -
rxn05994_c0: acyl-[acyl-carrier-protein]:NAD+ oxidoreductase | H+ + NADH + trans-2,3-Dehydroacyl-[acyl-carrier protein] -> NAD + Acyl-[acyl-carrier protein] | cytosol | 1.3.1.9 | NZ_CP042582_1_4193535_4194311 or NZ_CP042582_1_972884_972138 | -
rxn05995_c0: Acyl-[acyl-carrier protein]:NADP+ oxidoreductase (A-specific) | H+ + NADPH + trans-2,3-Dehydroacyl-[acyl-carrier protein] -> NADP + Acyl-[acyl-carrier protein] | cytosol | 1.3.1.39, 1.3.1.10 | NZ_CP042582_1_4193535_4194311 | -
rxn06698_c0: (3R)-3-Hydroxypalmitoyl-[acyl-carrier protein] hydro-lyase | R-3-hydroxypalmitoyl-acyl-carrierprotein- <-> H2O + 2-Hexadecenoyl-[acyl-carrier protein] | cytosol | 4.2.1.59, 4.2.1.58, 4.2.1.60, 4.2.1.61 | - | -
rxn07579_c0: rxn07579 | H+ + NADH + (2E)-Octadecenoyl-[acp] -> NAD + Stearoyl-[acyl-carrier protein] | cytosol | 1.3.1.9 | NZ_CP042582_1_4193535_4194311 or NZ_CP042582_1_972884_972138 | -
rxn34724_c0: RXN-9548 | H2O + Stearoyl-[acyl-carrier protein] -> H+ + ACP + ocdca | cytosol | 3.1.2.14 | - | -
rxn07987_c0: 3-oxoacyl-[acyl-carrier-protein] reductase (n-C12:1) | H+ + NADPH + 3-oxo-cis-dodec-5-enoyl-[acyl-carrier protein] <-> NADP + (R)-3-hydroxy-cis-dodec-5-enoyl-[acyl-carrier protein] | cytosol | 1.1.1.100 | NZ_CP042582_1_3499693_3498959 | -
rxn07976_c0: 3-hydroxyacyl-[acyl-carrier-protein] dehydratase (n-C12:1) | (R)-3-hydroxy-cis-dodec-5-enoyl-[acyl-carrier protein] -> H2O + trans-3-cis-5-dodecenoyl-[acyl-carrier protein] | cytosol | 4.2.1.59, 4.2.1.58, 4.2.1.60, 4.2.1.61 | - | -
rxn08386_c0: enoyl-[acyl-carrier-protein] reductase (NADH) (n-C12:1) | H+ + NADH + trans-3-cis-5-dodecenoyl-[acyl-carrier protein] <-> NAD + cis-dodec-5-enoyl-[acyl-carrier protein] | cytosol | 1.3.1.9 | NZ_CP042582_1_4193535_4194311 or NZ_CP042582_1_972884_972138 | -
rxn08387_c0: enoyl-[acyl-carrier-protein] reductase (NADPH) (n-C12:1) | H+ + NADPH + trans-3-cis-5-dodecenoyl-[acyl-carrier protein] <-> NADP + cis-dodec-5-enoyl-[acyl-carrier protein] | cytosol | 1.3.1.39, 1.3.1.10 | NZ_CP042582_1_4193535_4194311 | -
rxn07989_c0: 3-oxoacyl-[acyl-carrier-protein] reductase (n-C14:1) | H+ + NADPH + 3-oxo-cis-myristol-7-eoyl-[acyl-carrier protein] <-> NADP + (R)-3-hydroxy-cis-myristol-7-eoyl-[acyl-carrier protein] | cytosol | 1.1.1.100 | NZ_CP042582_1_3499693_3498959 | -
rxn07977_c0: 3-hydroxyacyl-[acyl-carrier-protein] dehydratase (n-C14:1) | (R)-3-hydroxy-cis-myristol-7-eoyl-[acyl-carrier protein] -> H2O + trans-3-cis-7-myristoleoyl-[acyl-carrier protein] | cytosol | 4.2.1.59, 4.2.1.58, 4.2.1.60, 4.2.1.61 | - | -
rxn08390_c0: enoyl-[acyl-carrier-protein] reductase (NADH) (n-C14:1) | H+ + NADH + trans-3-cis-7-myristoleoyl-[acyl-carrier protein] <-> NAD + Tetradecenoyl-ACP | cytosol | 1.3.1.9 | NZ_CP042582_1_4193535_4194311 or NZ_CP042582_1_972884_972138 | -
rxn08391_c0: enoyl-[acyl-carrier-protein] reductase (NADPH) (n-C14:1) | H+ + NADPH + trans-3-cis-7-myristoleoyl-[acyl-carrier protein] <-> NADP + Tetradecenoyl-ACP | cytosol | 1.3.1.39, 1.3.1.10 | NZ_CP042582_1_4193535_4194311 | -
rxn07991_c0: 3-oxoacyl-[acyl-carrier-protein] reductase (n-C16:1) | H+ + NADPH + 3-oxo-cis-palm-9-eoyl-[acyl-carrier protein] <-> NADP + (R)-3-hydroxy-cis-palm-9-eoyl-[acyl-carrier protein] | cytosol | 1.1.1.100 | NZ_CP042582_1_3499693_3498959 | -
rxn07978_c0: 3-hydroxyacyl-[acyl-carrier-protein] dehydratase (n-C16:1) | (R)-3-hydroxy-cis-palm-9-eoyl-[acyl-carrier protein] -> H2O + trans-3-cis-9-palmitoleoyl-[acyl-carrier protein] | cytosol | 4.2.1.59, 4.2.1.58, 4.2.1.60, 4.2.1.61 | - | -
rxn08394_c0: enoyl-[acyl-carrier-protein] reductase (NADH) (n-C16:1) | H+ + NADH + trans-3-cis-9-palmitoleoyl-[acyl-carrier protein] <-> NAD + Hexadecenoyl-ACP | cytosol | 1.3.1.9 | NZ_CP042582_1_4193535_4194311 or NZ_CP042582_1_972884_972138 | -
rxn08395_c0: enoyl-[acyl-carrier-protein] reductase (NADPH) (n-C16:1) | H+ + NADPH + trans-3-cis-9-palmitoleoyl-[acyl-carrier protein] <-> NADP + Hexadecenoyl-ACP | cytosol | 1.3.1.39, 1.3.1.10 | NZ_CP042582_1_4193535_4194311 | -
rxn07992_c0: 3-oxoacyl-[acyl-carrier-protein] reductase (n-C18:0) | H+ + NADPH + 3-Oxooctadecanoyl-[acyl-carrier protein] <-> NADP + R-3-Hydroxyoctadecanoyl-acyl-carrierprotein- | cytosol | 1.1.1.100 | NZ_CP042582_1_3499693_3498959 | -
rxn07979_c0: 3-hydroxyacyl-[acyl-carrier-protein] dehydratase (n-C18:0) | R-3-Hydroxyoctadecanoyl-acyl-carrierprotein- -> H2O + trans-octadec-2-enoyl-[acyl-carrier protein] | cytosol | 4.2.1.59, 4.2.1.58, 4.2.1.60, 4.2.1.61 | - | -
rxn07993_c0: 3-oxoacyl-[acyl-carrier-protein] reductase (n-C18:1) | H+ + NADPH + 3-oxo-cis-vacc-11-enoyl-[acyl-carrier protein] <-> NADP + (R)-3-hydroxy-cis-vacc-11-enoyl-[acyl-carrier protein] | cytosol | 1.1.1.100 | NZ_CP042582_1_3499693_3498959 | -
rxn07980_c0: 3-hydroxyacyl-[acyl-carrier-protein] dehydratase (n-C18:1) | (R)-3-hydroxy-cis-vacc-11-enoyl-[acyl-carrier protein] -> H2O + trans-3-cis-11-vacceoyl-[acyl-carrier protein] | cytosol | 4.2.1.59, 4.2.1.58, 4.2.1.60, 4.2.1.61 | - | -
rxn08398_c0: enoyl-[acyl-carrier-protein] reductase (NADH) (n-C18:1) | H+ + NADH + trans-3-cis-11-vacceoyl-[acyl-carrier protein] <-> NAD + Octadecenoyl-ACP | cytosol | 1.3.1.9 | NZ_CP042582_1_4193535_4194311 or NZ_CP042582_1_972884_972138 | -
rxn08399_c0: enoyl-[acyl-carrier-protein] reductase (NADPH) (n-C18:1) | H+ + NADPH + trans-3-cis-11-vacceoyl-[acyl-carrier protein] <-> NADP + Octadecenoyl-ACP | cytosol | 1.3.1.39, 1.3.1.10 | NZ_CP042582_1_4193535_4194311 | -
rxn09456_c0: fatty-acyl-ACP hydrolase | H2O + Octadecanoyl-ACP -> H+ + ACP + ocdca | cytosol | 3.1.2.14 | - | -